Organism: Coffea canephora

Inferred computationally, by protein orthology, from the curated rice pathway; names of forms and residue numbers follow that pathway's proteins.

Steps in order:

Step 1: Anthranilate synthase
Reaction: L-Gln + chorismate → L-Glu + PYR + anthranilate
Compartment: chloroplast
Catalyst: anthranilate synthase, anthranilate synthase activity (EC 4.1.3.27)
Where:
  L-Gln = L-glutamine zwitterion
  chorismate = chorismic acid
  L-Glu = L-glutamate(1-)
  PYR = pyruvate
  anthranilate = anthranilic acid
  anthranilate synthase = complex of Homologues of anthranilate synthase alpha-subunit (Os03g0264400), Homologues of anthranilate synthase beta-subunit 1 (Os04g0463500)
  Homologues of anthranilate synthase alpha-subunit (Os03g0264400) = any of GSCOC_T00039216001, GSCOC_T00028395001
  Homologues of anthranilate synthase beta-subunit 1 (Os04g0463500) = any of GSCOC_T00020563001, GSCOC_T00008775001
Followed by: step 2

Step 2: Anthranilate phosphoribosyltransferase
Reaction: PRPP + anthranilate → N-(5'-phosphoribosyl)-anthranilate + PPi
Compartment: chloroplast
Catalyst: anthranilate phosphoribosyltransferase, anthranilate phosphoribosyltransferase activity (EC 2.4.2.18)
Where:
  PRPP = 5-O-phosphono-alpha-D-ribofuranosyl diphosphate
  N-(5'-phosphoribosyl)-anthranilate = N-(5-phospho-beta-D-ribosyl)anthranilic acid
  anthranilate phosphoribosyltransferase = any of GSCOC_T00037279001, Homologues of anthranilate phosphoribosyltransferase (Os03g0126000)
  Homologues of anthranilate phosphoribosyltransferase (Os03g0126000) = any of GSCOC_T00005264001, GSCOC_T00039374001
Followed by: step 3

Step 3: Phosphoribosylanthranilate isomerase
Reaction: N-(5'-phosphoribosyl)-anthranilate → 1-(o-carboxyphenylamino)-1'-deoxyribulose-5'-phosphate
Compartment: chloroplast
Catalyst: GSCOC_T00039174001, phosphoribosylanthranilate isomerase activity (EC 5.3.1.24)
Where:
  1-(o-carboxyphenylamino)-1'-deoxyribulose-5'-phosphate = 1-(2-carboxyphenylamino)-1-deoxy-D-ribulose 5-phosphate
Followed by: step 4

Step 4: indole-3-glycerol-phosphate synthase
Reaction: 1-(o-carboxyphenylamino)-1'-deoxyribulose-5'-phosphate → CO2 + H2O + indole-3-glycerol-phosphate
Compartment: chloroplast
Catalyst: GSCOC_T00037272001, indole-3-glycerol-phosphate synthase activity (EC 4.1.1.48)
Where:
  indole-3-glycerol-phosphate = 1-C-(indol-3-yl)glycerol 3-phosphate
Followed by: step 5

Step 5: Indole-3-glycerol-phosphate lyase
Reaction: indole-3-glycerol-phosphate → D-glyceraldehyde-3-phosphate + indole
Compartment: chloroplast
Catalyst: tryptophan synthase, indole-3-glycerol-phosphate lyase activity (EC 4.1.2.8)
Where:
  D-glyceraldehyde-3-phosphate = glyceraldehyde 3-phosphate
  indole = 1H-indole
  tryptophan synthase = complex of GSCOC_T00032664001, tryptophan synthase beta subunit
  tryptophan synthase beta subunit = any of GSCOC_T00021061001, GSCOC_T00027260001
Followed by: step 6

Step 6: Tryptophan synthase
Reaction: L-Ser + indole → H2O + L-Trp
Compartment: chloroplast
Catalyst: tryptophan synthase, tryptophan synthase activity (EC 4.2.1.20)
Where:
  L-Ser = L-serine zwitterion
  L-Trp = L-tryptophan zwitterion

Members (12): GSCOC_T00005264001, GSCOC_T00008775001, GSCOC_T00020563001, GSCOC_T00021061001, GSCOC_T00027260001, GSCOC_T00028395001, GSCOC_T00032664001, GSCOC_T00037272001, GSCOC_T00037279001, GSCOC_T00039174001, GSCOC_T00039216001, GSCOC_T00039374001

Pathway: Tryptophan biosynthesis
Plant Reactome R-CCN-1119494; GO: L-tryptophan biosynthetic process (GO:0000162)

Parent pathway: Amino acid biosynthesis